Regulon: Lj0g3v0057219 targets
Species: Lotus japonicus
Database: PlantRegMap
Method: promoter scan with the factor's binding motif, no further support

Genes with the motif in their promoter (799):
Lj0g3v0001709, Lj0g3v0002759, Lj0g3v0003559, Lj0g3v0003579, Lj0g3v0003589, Lj0g3v0003599, Lj0g3v0003619, Lj0g3v0003629, Lj0g3v0004059, Lj0g3v0005059, Lj0g3v0006089, Lj0g3v0006959, Lj0g3v0007289, Lj0g3v0009019, Lj0g3v0010949, Lj0g3v0011989, Lj0g3v0012149, Lj0g3v0013299, Lj0g3v0015089, Lj0g3v0017869, Lj0g3v0017879, Lj0g3v0017889, Lj0g3v0017899, Lj0g3v0017949, Lj0g3v0024899,
Lj0g3v0034119, Lj0g3v0034159, Lj0g3v0034829, Lj0g3v0035089, Lj0g3v0035289, Lj0g3v0038139, Lj0g3v0038159, Lj0g3v0038169, Lj0g3v0039779, Lj0g3v0039969, Lj0g3v0042289, Lj0g3v0042469, Lj0g3v0043199, Lj0g3v0043519, Lj0g3v0043699, Lj0g3v0044579, Lj0g3v0045239, Lj0g3v0045419, Lj0g3v0046409, Lj0g3v0046679, Lj0g3v0047569, Lj0g3v0048049, Lj0g3v0048059, Lj0g3v0048809, Lj0g3v0049889,
Lj0g3v0049899, Lj0g3v0057489, Lj0g3v0057609, Lj0g3v0058869, Lj0g3v0060629, Lj0g3v0060709, Lj0g3v0061139, Lj0g3v0062069, Lj0g3v0062109, Lj0g3v0062979, Lj0g3v0063059, Lj0g3v0066069, Lj0g3v0069219, Lj0g3v0069229, Lj0g3v0069249, Lj0g3v0070729, Lj0g3v0071259, Lj0g3v0071819, Lj0g3v0072839, Lj0g3v0073159, Lj0g3v0073379, Lj0g3v0074039, Lj0g3v0074989, Lj0g3v0075079, Lj0g3v0077199,
Lj0g3v0077699, Lj0g3v0077759, Lj0g3v0077919, Lj0g3v0078969, Lj0g3v0079979, Lj0g3v0080629, Lj0g3v0080639, Lj0g3v0081819, Lj0g3v0082699, Lj0g3v0082789, Lj0g3v0083209, Lj0g3v0084399, Lj0g3v0084489, Lj0g3v0090729, Lj0g3v0090809, Lj0g3v0092329, Lj0g3v0092839, Lj0g3v0094589, Lj0g3v0094619, Lj0g3v0095709, Lj0g3v0095739, Lj0g3v0095939, Lj0g3v0096419, Lj0g3v0096429, Lj0g3v0097169,
Lj0g3v0097699, Lj0g3v0097709, Lj0g3v0098139, Lj0g3v0098149, Lj0g3v0098649, Lj0g3v0098659, Lj0g3v0099719, Lj0g3v0101599, Lj0g3v0102179, Lj0g3v0104299, Lj0g3v0104679, Lj0g3v0105399, Lj0g3v0105909, Lj0g3v0107559, Lj0g3v0110309, Lj0g3v0110449, Lj0g3v0110879, Lj0g3v0111109, Lj0g3v0111739, Lj0g3v0111939, Lj0g3v0111959, Lj0g3v0112049, Lj0g3v0114059, Lj0g3v0115339, Lj0g3v0115599,
Lj0g3v0116599, Lj0g3v0118209, Lj0g3v0118289, Lj0g3v0118669, Lj0g3v0119529, Lj0g3v0120209, Lj0g3v0123559, Lj0g3v0124229, Lj0g3v0124449, Lj0g3v0124809, Lj0g3v0125009, Lj0g3v0126279, Lj0g3v0126429, Lj0g3v0127029, Lj0g3v0127039, Lj0g3v0127159, Lj0g3v0127219, Lj0g3v0129439, Lj0g3v0129779, Lj0g3v0130659, Lj0g3v0134259, Lj0g3v0134919, Lj0g3v0140429, Lj0g3v0141079, Lj0g3v0141529,
Lj0g3v0141819, Lj0g3v0142009, Lj0g3v0143219, Lj0g3v0148329, Lj0g3v0148469, Lj0g3v0149589, Lj0g3v0150149, Lj0g3v0150299, Lj0g3v0150309, Lj0g3v0150559, Lj0g3v0151679, Lj0g3v0151849, Lj0g3v0151939, Lj0g3v0152419, Lj0g3v0152929, Lj0g3v0154529, Lj0g3v0154619, Lj0g3v0155189, Lj0g3v0156179, Lj0g3v0156429, Lj0g3v0156919, Lj0g3v0157269, Lj0g3v0159119, Lj0g3v0159769, Lj0g3v0160719,
Lj0g3v0163329, Lj0g3v0163499, Lj0g3v0164029, Lj0g3v0166109, Lj0g3v0166119, Lj0g3v0166559, Lj0g3v0171869, Lj0g3v0171889, Lj0g3v0172499, Lj0g3v0173899, Lj0g3v0175149, Lj0g3v0175679, Lj0g3v0175879, Lj0g3v0177019, Lj0g3v0177029, Lj0g3v0177419, Lj0g3v0177429, Lj0g3v0178359, Lj0g3v0178769, Lj0g3v0179029, Lj0g3v0179449, Lj0g3v0179749, Lj0g3v0179999, Lj0g3v0181699, Lj0g3v0182389,
Lj0g3v0184569, Lj0g3v0184659, Lj0g3v0184739, Lj0g3v0184759, Lj0g3v0185029, Lj0g3v0187099, Lj0g3v0187209, Lj0g3v0187219, Lj0g3v0187269, Lj0g3v0188829, Lj0g3v0188919, Lj0g3v0191139, Lj0g3v0191549, Lj0g3v0191819, Lj0g3v0192319, Lj0g3v0192659, Lj0g3v0195029, Lj0g3v0195939, Lj0g3v0198339, Lj0g3v0198389, Lj0g3v0198559, Lj0g3v0199289, Lj0g3v0199969, Lj0g3v0207579, Lj0g3v0208479,
Lj0g3v0208669, Lj0g3v0210579, Lj0g3v0210969, Lj0g3v0213249, Lj0g3v0214289, Lj0g3v0217089, Lj0g3v0219069, Lj0g3v0221749, Lj0g3v0221889, Lj0g3v0221939, Lj0g3v0222569, Lj0g3v0223919, Lj0g3v0224349, Lj0g3v0225129, Lj0g3v0225969, Lj0g3v0226899, Lj0g3v0229239, Lj0g3v0230809, Lj0g3v0231399, Lj0g3v0231449, Lj0g3v0236359, Lj0g3v0237029, Lj0g3v0237339, Lj0g3v0237639, Lj0g3v0238499,
Lj0g3v0239089, Lj0g3v0240259, Lj0g3v0240269, Lj0g3v0240589, Lj0g3v0241159, Lj0g3v0241789, Lj0g3v0243789, Lj0g3v0243809, Lj0g3v0243819, Lj0g3v0244109, Lj0g3v0246209, Lj0g3v0246419, Lj0g3v0247929, Lj0g3v0248479, Lj0g3v0249699, Lj0g3v0249709, Lj0g3v0250209, Lj0g3v0251279, Lj0g3v0253899, Lj0g3v0255759, Lj0g3v0255769, Lj0g3v0256559, Lj0g3v0257049, Lj0g3v0261929, Lj0g3v0262169,
Lj0g3v0263139, Lj0g3v0263359, Lj0g3v0263469, Lj0g3v0264039, Lj0g3v0264709, Lj0g3v0265519, Lj0g3v0268159, Lj0g3v0269689, Lj0g3v0271669, Lj0g3v0272409, Lj0g3v0272959, Lj0g3v0273419, Lj0g3v0275489, Lj0g3v0277119, Lj0g3v0278129, Lj0g3v0278659, Lj0g3v0278669, Lj0g3v0278739, Lj0g3v0278749, Lj0g3v0282379, Lj0g3v0282849, Lj0g3v0284789, Lj0g3v0287809, Lj0g3v0288489, Lj1g3v0175780,
Lj1g3v0263020, Lj1g3v0281610, Lj1g3v0318820, Lj1g3v0385370, Lj1g3v0385380, Lj1g3v0414640, Lj1g3v0416160, Lj1g3v0536740, Lj1g3v0604810, Lj1g3v0605150, Lj1g3v0715560, Lj1g3v0715620, Lj1g3v0750160, Lj1g3v0841530, Lj1g3v0862920, Lj1g3v0913200, Lj1g3v0948720, Lj1g3v0948750, Lj1g3v0948770, Lj1g3v0948780, Lj1g3v1077850, Lj1g3v1079340, Lj1g3v1079460, Lj1g3v1091290, Lj1g3v1182110,
Lj1g3v1219010, Lj1g3v1318120, Lj1g3v1380890, Lj1g3v1476260, Lj1g3v1479500, Lj1g3v1526260, Lj1g3v1560180, Lj1g3v1650210, Lj1g3v1663410, Lj1g3v1686730, Lj1g3v1785510, Lj1g3v1785520, Lj1g3v1785530, Lj1g3v1787530, Lj1g3v1813270, Lj1g3v1841200, Lj1g3v1931330, Lj1g3v1969390, Lj1g3v2035050, Lj1g3v2126090, Lj1g3v2126130, Lj1g3v2127320, Lj1g3v2141130, Lj1g3v2265100, Lj1g3v2296460,
Lj1g3v2358970, Lj1g3v2358990, Lj1g3v2471300, Lj1g3v2482500, Lj1g3v2580970, Lj1g3v2583450, Lj1g3v2596950, Lj1g3v2608090, Lj1g3v2611560, Lj1g3v2633980, Lj1g3v2898480, Lj1g3v2979250, Lj1g3v3021140, Lj1g3v3088370, Lj1g3v3103850, Lj1g3v3137900, Lj1g3v3217890, Lj1g3v3218140, Lj1g3v3289920, Lj1g3v3328920, Lj1g3v3329120, Lj1g3v3329970, Lj1g3v3354230, Lj1g3v3381320, Lj1g3v3381430,
Lj1g3v3382450, Lj1g3v3404300, Lj1g3v3405570, Lj1g3v3446440, Lj1g3v3580410, Lj1g3v3580600, Lj1g3v3608410, Lj1g3v3646370, Lj1g3v3767110, Lj1g3v3846890, Lj1g3v3847430, Lj1g3v3904410, Lj1g3v3975730, Lj1g3v4002590, Lj1g3v4047260, Lj1g3v4083190, Lj1g3v4093260, Lj1g3v4118230, Lj1g3v4118240, Lj1g3v4129300, Lj1g3v4239030, Lj1g3v4241100, Lj1g3v4275520, Lj1g3v4404420, Lj1g3v4404430,
Lj1g3v4450490, Lj1g3v4516150, Lj1g3v4590980, Lj1g3v4691480, Lj1g3v4715140, Lj1g3v4716230, Lj1g3v4717340, Lj1g3v4753360, Lj1g3v4765210, Lj1g3v4807590, Lj1g3v4834060, Lj1g3v4835170, Lj1g3v4836280, Lj1g3v4931400, Lj1g3v4998460, Lj1g3v5061310, Lj2g3v0000040, Lj2g3v0039370, Lj2g3v0059410, Lj2g3v0263730, Lj2g3v0264140, Lj2g3v0276480, Lj2g3v0286870, Lj2g3v0286920, Lj2g3v0320640,
Lj2g3v0435490, Lj2g3v0462700, Lj2g3v0550000, Lj2g3v0632460, Lj2g3v0632670, Lj2g3v0633880, Lj2g3v0635210, Lj2g3v0635240, Lj2g3v0635930, Lj2g3v0690090, Lj2g3v0690100, Lj2g3v0690130, Lj2g3v0694760, Lj2g3v0777260, Lj2g3v0912000, Lj2g3v0914310, Lj2g3v0919470, Lj2g3v0934080, Lj2g3v0945240, Lj2g3v0945260, Lj2g3v1024240, Lj2g3v1034500, Lj2g3v1034580, Lj2g3v1035900, Lj2g3v1035910,
Lj2g3v1045950, Lj2g3v1058180, Lj2g3v1069210, Lj2g3v1155260, Lj2g3v1201300, Lj2g3v1201310, Lj2g3v1338960, Lj2g3v1377650, Lj2g3v1378830, Lj2g3v1438430, Lj2g3v1438500, Lj2g3v1468190, Lj2g3v1468340, Lj2g3v1499250, Lj2g3v1499340, Lj2g3v1510580, Lj2g3v1550010, Lj2g3v1643230, Lj2g3v1670890, Lj2g3v1779790, Lj2g3v1836080, Lj2g3v1849280, Lj2g3v1873570, Lj2g3v1902050, Lj2g3v1903240,
Lj2g3v1979700, Lj2g3v1984480, Lj2g3v1984670, Lj2g3v1989070, Lj2g3v2001790, Lj2g3v2002520, Lj2g3v2002600, Lj2g3v2002640, Lj2g3v2002690, Lj2g3v2002930, Lj2g3v2017420, Lj2g3v2017610, Lj2g3v2051020, Lj2g3v2087790, Lj2g3v2221850, Lj2g3v2291670, Lj2g3v2376990, Lj2g3v2400270, Lj2g3v2411380, Lj2g3v2534440, Lj2g3v2647190, Lj2g3v2676970, Lj2g3v2691260, Lj2g3v2748850, Lj2g3v2843690,
Lj2g3v2904810, Lj2g3v2972730, Lj2g3v3007440, Lj2g3v3106040, Lj2g3v3108420, Lj2g3v3281270, Lj2g3v3319090, Lj2g3v3336090, Lj3g3v0273570, Lj3g3v0307970, Lj3g3v0323390, Lj3g3v0339240, Lj3g3v0370420, Lj3g3v0397420, Lj3g3v0420640, Lj3g3v0424010, Lj3g3v0424030, Lj3g3v0424040, Lj3g3v0424080, Lj3g3v0461740, Lj3g3v0461970, Lj3g3v0462240, Lj3g3v0618230, Lj3g3v0618240, Lj3g3v0719960,
Lj3g3v0755790, Lj3g3v0766110, Lj3g3v0807620, Lj3g3v0896950, Lj3g3v0932390, Lj3g3v0938080, Lj3g3v0938090, Lj3g3v0950610, Lj3g3v1014370, Lj3g3v1064730, Lj3g3v1064840, Lj3g3v1064890, Lj3g3v1101670, Lj3g3v1130080, Lj3g3v1132370, Lj3g3v1132660, Lj3g3v1292340, Lj3g3v1403840, Lj3g3v1404110, Lj3g3v1529150, Lj3g3v1664580, Lj3g3v1665680, Lj3g3v1770740, Lj3g3v1790330, Lj3g3v1790340,
Lj3g3v1844260, Lj3g3v1855650, Lj3g3v1865960, Lj3g3v1933100, Lj3g3v1953320, Lj3g3v1953350, Lj3g3v1956720, Lj3g3v2027530, Lj3g3v2054380, Lj3g3v2247050, Lj3g3v2247220, Lj3g3v2297640, Lj3g3v2319430, Lj3g3v2442120, Lj3g3v2477660, Lj3g3v2477770, Lj3g3v2575650, Lj3g3v2576910, Lj3g3v2577140, Lj3g3v2718810, Lj3g3v2720250, Lj3g3v2768270, Lj3g3v2848740, Lj3g3v2851300, Lj3g3v2873620,
Lj3g3v2873630, Lj3g3v2906220, Lj3g3v2920950, Lj3g3v2995700, Lj3g3v3026770, Lj3g3v3087250, Lj3g3v3132900, Lj3g3v3155110, Lj3g3v3261460, Lj3g3v3302730, Lj3g3v3363530, Lj3g3v3475600, Lj3g3v3475610, Lj3g3v3523830, Lj3g3v3557170, Lj3g3v3557180, Lj3g3v3601540, Lj3g3v3639070, Lj3g3v3639640, Lj3g3v3640110, Lj3g3v3688840, Lj3g3v3752220, Lj3g3v3765480, Lj3g3v3776630, Lj4g3v0070990,
Lj4g3v0099340, Lj4g3v0166270, Lj4g3v0299460, Lj4g3v0336130, Lj4g3v0336720, Lj4g3v0336730, Lj4g3v0336830, Lj4g3v0341140, Lj4g3v0385780, Lj4g3v0408340, Lj4g3v0445400, Lj4g3v0445410, Lj4g3v0451190, Lj4g3v0473410, Lj4g3v0486290, Lj4g3v0496780, Lj4g3v0510230, Lj4g3v0513470, Lj4g3v0620100, Lj4g3v0620150, Lj4g3v0654120, Lj4g3v0654150, Lj4g3v0654190, Lj4g3v0654210, Lj4g3v0654610,
Lj4g3v0668280, Lj4g3v0668290, Lj4g3v0669720, Lj4g3v0680880, Lj4g3v0680890, Lj4g3v0685310, Lj4g3v0758060, Lj4g3v0768430, Lj4g3v0768440, Lj4g3v0818950, Lj4g3v0962250, Lj4g3v0962260, Lj4g3v0962270, Lj4g3v0975530, Lj4g3v1034370, Lj4g3v1151810, Lj4g3v1213500, Lj4g3v1273480, Lj4g3v1287350, Lj4g3v1330070, Lj4g3v1334730, Lj4g3v1335130, Lj4g3v1388980, Lj4g3v1427520, Lj4g3v1440900,
Lj4g3v1658910, Lj4g3v1880220, Lj4g3v1934510, Lj4g3v2002950, Lj4g3v2021650, Lj4g3v2313610, Lj4g3v2370480, Lj4g3v2400510, Lj4g3v2400800, Lj4g3v2404380, Lj4g3v2527070, Lj4g3v2551470, Lj4g3v2581400, Lj4g3v2603870, Lj4g3v2689670, Lj4g3v2742950, Lj4g3v2805820, Lj4g3v2823360, Lj4g3v2973690, Lj4g3v2976870, Lj4g3v2976890, Lj4g3v2976900, Lj4g3v2978990, Lj4g3v3015120, Lj4g3v3017340,
Lj4g3v3056180, Lj4g3v3113190, Lj4g3v3114560, Lj4g3v3114590, Lj4g3v3114600, Lj4g3v3114760, Lj5g3v0108700, Lj5g3v0123230, Lj5g3v0196900, Lj5g3v0198060, Lj5g3v0243280, Lj5g3v0243290, Lj5g3v0255590, Lj5g3v0278010, Lj5g3v0278020, Lj5g3v0278030, Lj5g3v0290650, Lj5g3v0296060, Lj5g3v0296110, Lj5g3v0508140, Lj5g3v0510810, Lj5g3v0510840, Lj5g3v0511060, Lj5g3v0525260, Lj5g3v0526340,
Lj5g3v0526590, Lj5g3v0528870, Lj5g3v0553290, Lj5g3v0553300, Lj5g3v0615630, Lj5g3v0615860, Lj5g3v0643850, Lj5g3v0658260, Lj5g3v0658270, Lj5g3v0659850, Lj5g3v0670430, Lj5g3v0746950, Lj5g3v0817560, Lj5g3v0921090, Lj5g3v0975610, Lj5g3v1003840, Lj5g3v1004200, Lj5g3v1004210, Lj5g3v1118430, Lj5g3v1131790, Lj5g3v1353000, Lj5g3v1355040, Lj5g3v1497890, Lj5g3v1529980, Lj5g3v1598440,
Lj5g3v1598450, Lj5g3v1808060, Lj5g3v1886260, Lj5g3v1927260, Lj5g3v1927310, Lj5g3v1927390, Lj5g3v1949710, Lj5g3v1998920, Lj5g3v1998930, Lj5g3v2027220, Lj5g3v2030890, Lj5g3v2056210, Lj5g3v2099620, Lj5g3v2099660, Lj5g3v2113360, Lj5g3v2148210, Lj5g3v2295690, Lj5g3v2297730, Lj5g3v2297740, Lj5g3v2297810, Lj6g3v0028820, Lj6g3v0040200, Lj6g3v0040360, Lj6g3v0045640, Lj6g3v0098620,
Lj6g3v0180310, Lj6g3v0183680, Lj6g3v0184230, Lj6g3v0217210, Lj6g3v0227610, Lj6g3v0326340, Lj6g3v0365860.2, Lj6g3v0410610, Lj6g3v0437200, Lj6g3v0452250, Lj6g3v0575160, Lj6g3v0585810, Lj6g3v0777430, Lj6g3v0792120, Lj6g3v0802140, Lj6g3v0815870, Lj6g3v0819050, Lj6g3v0928970, Lj6g3v1008100, Lj6g3v1049130, Lj6g3v1077150, Lj6g3v1077310.2, Lj6g3v1088810, Lj6g3v1303000, Lj6g3v1382410,
Lj6g3v1445610, Lj6g3v1491430, Lj6g3v1491470, Lj6g3v1493510, Lj6g3v1589750, Lj6g3v1629450, Lj6g3v1692940, Lj6g3v1752900, Lj6g3v1787820, Lj6g3v1824240, Lj6g3v1903460, Lj6g3v1916140, Lj6g3v1918260, Lj6g3v1966560, Lj6g3v1972260, Lj6g3v1984560, Lj6g3v1984660, Lj6g3v2006390, Lj6g3v2017410, Lj6g3v2055760, Lj6g3v2081380, Lj6g3v2232290, Lj6g3v2274480, Lj6g3v2274970
